A KEGG organism pathway
Organism: Alistipes senegalensis (Prokaryotes > Bacteria > Bacteroidota > Alistipes)
The steps and any description are KEGG's general ones. This genome's genes are matched to them by orthology.
Only part of this genome's gene assignments is listed here.

Reactions:
(2S)-Ethylmalonyl-CoA <=> (2R)-Ethylmalonyl-CoA (R09979, EC 5.1.99.1). Catalysed by methylmalonyl-CoA/ethylmalonyl-CoA epimerase: mce (NQ519_14060).
(S)-Methylmalonyl-CoA => (R)-Methylmalonyl-CoA. (R)-Methylmalonyl-CoA <=> (S)-Methylmalonyl-CoA (R02765, EC 5.1.99.1). Catalysed by methylmalonyl-CoA/ethylmalonyl-CoA epimerase: mce.
Glycine => Ammonia. Glycine + Tetrahydrofolate + NAD+ <=> 5,10-Methylenetetrahydrofolate + Ammonia + CO2 + NADH + H+ (R01221, EC 1.4.1.27). Catalysed by glycine cleavage system P protein (glycine dehydrogenase): gcvP (NQ519_08720); dihydrolipoyl dehydrogenase: lpdA (NQ519_16115); glycine cleavage system T protein (aminomethyltransferase): gcvT (NQ519_04235); glycine cleavage system H protein: gcvH (NQ519_09260).
(S)-Malate <=> Oxaloacetate. (S)-Malate + NAD+ <=> Oxaloacetate + NADH + H+ (R00342, EC 1.1.1.37). Catalysed by malate dehydrogenase: NQ519_08565.
L-Glutamate => L-Glutamine. ATP + L-Glutamate + Ammonia <=> ADP + Orthophosphate + L-Glutamine (R00253, EC 6.3.1.2). Catalysed by glutamine synthetase: NQ519_02280.
Ethylene glycol <=> Glycolaldehyde. Ethylene glycol + NAD+ <=> Glycolaldehyde + NADH + H+ (R01781, EC 1.1.1.77). Catalysed by lactaldehyde reductase: fucO (NQ519_01435).

The pathway described above: Glyoxylate and dicarboxylate metabolism - Alistipes senegalensis
KEGG pathway asen00630
Class: Metabolism > Carbohydrate metabolism

Modules complete in this genome:
Glycine cleavage system (M00621)
